Pantothenate and CoA biosynthesis - Pseudoalteromonas arctica
KEGG pathway part00770
Organism: Pseudoalteromonas arctica (Prokaryotes > Bacteria > other Gammaproteobacteria > Pseudoalteromonas)
Genes are placed on KEGG's reference pathway by orthology. The organism may not use every step.
Class: Metabolism > Metabolism of cofactors and vitamins

Coenzyme A biosynthesis, pantothenate => CoA (module M00120, complete in this genome):
Step 1: Pantothenate => D-4'-Phosphopantothenate. ATP + Pantothenate <=> ADP + D-4'-Phosphopantothenate (R03018, EC 2.7.1.33). Catalysed by type III pantothenate kinase: coaX (PARC_a0132).
Step 2: D-4'-Phosphopantothenate => (R)-4'-Phosphopantothenoyl-L-cysteine. CTP + D-4'-Phosphopantothenate + L-Cysteine <=> CMP + Diphosphate + (R)-4'-Phosphopantothenoyl-L-cysteine (R04231, EC 6.3.2.5). Catalysed by phosphopantothenoylcysteine decarboxylase / phosphopantothenate---cysteine ligase: dfp (PARC_a3465).
Step 3: (R)-4'-Phosphopantothenoyl-L-cysteine => Pantetheine 4'-phosphate. (R)-4'-Phosphopantothenoyl-L-cysteine <=> Pantetheine 4'-phosphate + CO2 (R03269, EC 4.1.1.36). Catalysed by phosphopantothenoylcysteine decarboxylase / phosphopantothenate---cysteine ligase: dfp.
Step 4: Pantetheine 4'-phosphate <=> Dephospho-CoA. ATP + Pantetheine 4'-phosphate <=> Diphosphate + Dephospho-CoA (R03035, EC 2.7.7.3). Catalysed by pantetheine-phosphate adenylyltransferase: coaD (PARC_a0948).
Step 5: Dephospho-CoA => CoA. ATP + Dephospho-CoA <=> ADP + CoA (R00130, EC 2.7.1.24). Catalysed by dephospho-CoA kinase: coaE (PARC_a3518).

Pantothenate biosynthesis, valine/L-aspartate => pantothenate (module M00119, partly present):
Step 1: L-Valine <=> 3-Methyl-2-oxobutanoic acid. L-Valine + 2-Oxoglutarate <=> 3-Methyl-2-oxobutanoic acid + L-Glutamate (R01214, EC 2.6.1.42). Catalysed by branched-chain amino acid aminotransferase: ilvE (PARC_a1638).
Step 2: 3-Methyl-2-oxobutanoic acid => 2-Dehydropantoate. 5,10-Methylenetetrahydrofolate + 3-Methyl-2-oxobutanoic acid + H2O <=> Tetrahydrofolate + 2-Dehydropantoate (R01226, EC 2.1.2.11). Catalysed by 3-methyl-2-oxobutanoate hydroxymethyltransferase: panB (PARC_a3175).
Step 3: 2-Dehydropantoate <=> (R)-Pantoate. (R)-Pantoate + NADP+ <=> 2-Dehydropantoate + NADPH + H+ (R02472, EC 1.1.1.169). Catalysed by 2-dehydropantoate 2-reductase: panE (PARC_a0952).
Step 4: New starting compound: L-Aspartate => beta-Alanine. L-Aspartate <=> beta-Alanine + CO2 (R00489, EC 4.1.1.11). Catalysed by aspartate 1-decarboxylase: gadB (PARC_a3086).
Step 5: (R)-Pantoate + beta-Alanine => Pantothenate. ATP + (R)-Pantoate + beta-Alanine <=> AMP + Diphosphate + Pantothenate (R02473, EC 6.3.2.1). Catalysed by pantoate--beta-alanine ligase: panC (PARC_a3176).

Further reactions:
* 3-Aminopropanal => beta-Alanine. 3-Aminopropanal + NAD+ + H2O <=> beta-Alanine + NADH + H+ (R00904, EC 1.2.1.3). Catalysed by aldehyde dehydrogenase (NAD+): PARC_a1585.
* Pantetheine 4'-phosphate <=> Dephospho-CoA. Dephospho-CoA + H2O <=> Pantetheine 4'-phosphate + AMP (R03036, EC 3.6.1.9). Catalysed by nucleoside triphosphate diphosphatase: mazG (PARC_a1007).
* CoA + Apo-[acyl-carrier protein] => Acyl-carrier protein + Adenosine 3',5'-bisphosphate. CoA + Apo-[acyl-carrier protein] <=> Adenosine 3',5'-bisphosphate + Acyl-carrier protein (R01625, EC 2.7.8.-). Catalysed by 4'-phosphopantetheinyl transferase: PARC_a1515.
* Acyl-carrier protein => Pantetheine 4'-phosphate + Apo-[acyl-carrier protein]. Acyl-carrier protein + H2O <=> Pantetheine 4'-phosphate + Apo-[acyl-carrier protein] (R01623, EC 3.1.4.14). Catalysed by acyl carrier protein phosphodiesterase: PARC_a0797.
* Pyruvate => (S)-2-Acetolactate. (S)-2-Acetolactate + CO2 <=> 2 Pyruvate (R00226, EC 2.2.1.6). Catalysed by acetolactate synthase I/II/III large subunit: ilvB (PARC_a0363), ilvB (PARC_b0715); acetolactate synthase I/III small subunit: ilvH (PARC_b0714); acetolactate synthase II small subunit: ilvM (PARC_a0364).
* (S)-2-Acetolactate => (R)-2,3-Dihydroxy-3-methylbutanoate. (R)-2,3-Dihydroxy-3-methylbutanoate + NADP+ <=> (S)-2-Acetolactate + NADPH + H+ (R04439, EC 1.1.1.86). Catalysed by ketol-acid reductoisomerase: ilvC (PARC_a1150).
* (R)-2,3-Dihydroxy-3-methylbutanoate => 3-Methyl-2-oxobutanoic acid. (R)-2,3-Dihydroxy-3-methylbutanoate <=> 3-Methyl-2-oxobutanoic acid + H2O (R04441, EC 4.2.1.9). Catalysed by dihydroxy-acid dehydratase: ilvD (PARC_a0365).
* Pantetheine => Pantetheine 4'-phosphate. ATP + Pantetheine <=> ADP + Pantetheine 4'-phosphate (R02971, EC 2.7.1.33). Catalysed by type III pantothenate kinase: coaX.
* N-((R)-Pantothenoyl)-L-cysteine => (R)-4'-Phosphopantothenoyl-L-cysteine. ATP + N-((R)-Pantothenoyl)-L-cysteine <=> ADP + (R)-4'-Phosphopantothenoyl-L-cysteine (R04391, EC 2.7.1.33). Catalysed by type III pantothenate kinase: coaX.

Compounds on the reference map, across all species:
CoA; Pyruvate; L-Aspartate; Adenosine 3',5'-bisphosphate; L-Cysteine; beta-Alanine; Uracil; 3-Methyl-2-oxobutanoic acid; L-Valine; Acyl-carrier protein; 5,6-Dihydrouracil; (R)-Pantoate; Spermine; Pantetheine; Pantothenate; Dephospho-CoA; 2-Dehydropantoate; (R)-4-Dehydropantoate; (R)-3,3-Dimethylmalate; Pantetheine 4'-phosphate; 3-Ureidopropionate; D-4'-Phosphopantothenate; Apo-[acyl-carrier protein]; N-((R)-Pantothenoyl)-L-cysteine; (R)-2,3-Dihydroxy-3-methylbutanoate; (R)-4'-Phosphopantothenoyl-L-cysteine; 3-Aminopropanal; Pantothenol; (S)-2-Acetolactate; (R)-4-Phosphopantoate

Modules complete in this genome:
* Valine/isoleucine biosynthesis, pyruvate => valine / 2-oxobutanoate => isoleucine (M00019)
* Coenzyme A biosynthesis, pantothenate => CoA (M00120)

Related pathways:
* Glycolysis / Gluconeogenesis; Pyrimidine metabolism; Alanine, aspartate and glutamate metabolism; Cysteine and methionine metabolism; Arginine and proline metabolism; beta-Alanine metabolism; Propanoate metabolism
